L-homocysteine biosynthesis in Mucor plumbeus

Class: Amino-acid biosynthesis. Proteins placed by automatic annotation (unreviewed entries).

Sub-pathway: L-homocysteine from S-adenosyl-L-homocysteine
Step 1 of 1: adenosylhomocysteinase (EC 3.13.2.1). Genes: INT46_006162 (A0A8H7R5G6)
  S-adenosyl-L-homocysteine + H2O = L-homocysteine + adenosine [RHEA:21708]
